# Acylcarnitine 3-Hydroxytetradeca-4,7,10-trienoylcarnitine (SMP0124207, PW125663)

Organism: Homo sapiens
Category: Metabolite Pathway / Metabolic

## Description
3-Hydroxytetradeca-4,7,10-trienoylcarnitine is an acylcarnitine. The general role of acylcarnitines is to transport acyl-groups, organic acids and fatty acids, from the cytoplasm into the mitochondria so that they can be broken down to produce energy. As part of this process, 3-hydroxytetradeca-4,7,10-trienoic acid is first transported into the cell via the long-chain fatty acid transport protein 1 (FATP1). Once inside the cell it undergoes a reaction to form an acyl-CoA derivative called 3-hydroxytetradeca-4,7,10-trienoyl-CoA. This reaction is facilitated by the long-chain fatty-acid CoA ligase 1 protein, which adds a CoA moiety to appropriate acyl groups. Many acyl-CoA groups will then further react with other zwitterionic compounds such as carnitine (to form acylcarnitines) and amino acids (to form acyl amides). The carnitine needed to form acylcarnitines inside the cell is transported into the cell by the organic cation/carnitine transporter 2. In forming an acylcarnitine derivative, 3-hydroxytetradeca-4,7,10-trienoyl-CoA reacts with L-carnitine to form 3-hydroxytetradeca-4,7,10-trienoylcarnitine. This reaction is catalyzed by carnitine O-palmitoyltransferase. This enzyme resides in the mitochondrial outer membrane. While this reaction takes place, the 3-hydroxytetradeca-4,7,10-trienoylcarnitine is moved into the mitochondrial intermembrane space. Following the reaction, the newly synthesized acylcarnitine is transported into the mitochondrial matrix by a mitochondrial carnitine/acylcarnitine carrier protein found in the mitochondrial inner membrane. Once in the matrix, 3-hydroxytetradeca-4,7,10-trienoylcarnitine can react with the carnitine O-palmitoyltransferase 2 enzyme found in the mitochondrial inner membrane to once again form 3-hydroxytetradeca-4,7,10-trienoyl-CoA and L-carnitine. 3-Hydroxytetradeca-4,7,10-trienoyl-CoA then enters into the mitochondrial beta-oxidation pathway to form aceytl-CoA. Acetyl-CoA can go on to enter the TCA cycle, or it can react with L-carnitine to form L-acetylcarnitine in a reaction catalyzed by Carnitine O-acetyltransferase. This reaction can occur in both directions, and L-acetylcarnitine and CoA can react to form acetyl-CoA and L-carnitine in certain circumstances. Finally, acetyl-CoA in the cytosol can be catalyzed by acetyl-CoA carboxylase 1 to form malonyl-CoA, which inhibits the action of carnitine O-palmitoyltransferase 1, thereby preventing 3-hydroxytetradeca-4,7,10-trienoylcarnitine from forming and thereby preventing it from being transported into the mitochondria.

## Proteins
Carnitine O-palmitoyltransferase 1, liver isoform (CPT1A, P50416); Long-chain fatty acid transport protein 1 (SLC27A1, Q6PCB7); Mitochondrial carnitine/acylcarnitine carrier protein (SLC25A20, O43772); Long-chain-fatty-acid--CoA ligase 1 (ACSL1, P33121); Acetyl-CoA carboxylase 1 (ACACA, Q13085); Malonyl-CoA decarboxylase, mitochondrial (MLYCD, O95822); Carnitine O-palmitoyltransferase 2, mitochondrial (CPT2, P23786); Carnitine O-acetyltransferase (CRAT, P43155); Transporter

## Genes in the diagram
SLC22A5

## Compounds and other labels in the diagram
Acetyl-CoA; Adenosine monophosphate; Adenosine triphosphate; Biotin; Carbon dioxide; Coenzyme A; Fatty Acids; L-Acetylcarnitine; L-Carnitine; Magnesium; Malonyl-CoA; Manganese; Pyrophosphate

## Reactions among these elements
1. Malonyl-CoA => Acetyl-CoA + Carbon dioxide; catalyst: Malonyl-CoA decarboxylase, mitochondrial (MLYCD)
2. Acetyl-CoA + L-Carnitine <=> L-Acetylcarnitine + Coenzyme A; catalyst: Carnitine O-acetyltransferase (CRAT)
3. L-Acetylcarnitine + L-Carnitine => Acetyl-CoA + Coenzyme A; catalyst: Carnitine O-acetyltransferase (CRAT)
4. Acetyl-CoA => Malonyl-CoA; catalyst: Acetyl-CoA carboxylase 1 (ACACA)

## References
PMID 1607358, PMID 8584017, PMID 14702039, PMID 12189492, PMID 7892212